A KEGG organism pathway
Organism: Bartonella henselae Houston-1 (Prokaryotes > Bacteria > Alphaproteobacteria > Bartonella)
The steps and any description are KEGG's general ones. This genome's genes are matched to them by orthology.

Reaction sequence 1
Step 1: L-Aspartate => 4-Phospho-L-aspartate. ATP + L-Aspartate <=> ADP + 4-Phospho-L-aspartate (R00480, EC 2.7.2.4). Catalysed by aspartate kinase: lysC (BH04030).
Step 2: 4-Phospho-L-aspartate => L-Aspartate 4-semialdehyde. L-Aspartate 4-semialdehyde + Orthophosphate + NADP+ <=> 4-Phospho-L-aspartate + NADPH + H+ (R02291, EC 1.2.1.11). Catalysed by aspartate-semialdehyde dehydrogenase: asd (BH12890).
Step 3: L-Aspartate 4-semialdehyde <=> L-Homoserine. L-Homoserine + NAD+ <=> L-Aspartate 4-semialdehyde + NADH + H+ (R01773, EC 1.1.1.3). Catalysed by homoserine dehydrogenase: metM (BH10030). Alternatively: L-Homoserine + NADP+ <=> L-Aspartate 4-semialdehyde + NADPH + H+ (R01775, EC 1.1.1.3). Catalysed by homoserine dehydrogenase: metM.
Step 4: L-Homoserine => O-Phospho-L-homoserine. ATP + L-Homoserine <=> ADP + O-Phospho-L-homoserine (R01771, EC 2.7.1.39). Catalysed by homoserine kinase type II: thrB2 (BH04420).
Step 5: O-Phospho-L-homoserine => L-Threonine. O-Phospho-L-homoserine + H2O <=> L-Threonine + Orthophosphate (R01466, EC 4.2.3.1). Catalysed by threonine synthase: thrC (BH04480).

Reaction sequence 2
Step 1: Glycine + Lipoylprotein <=> [Protein]-S8-aminomethyldihydrolipoyllysine + CO2 (R03425, EC 1.4.4.2). Catalysed by glycine cleavage system P protein (glycine dehydrogenase): gcvP (BH12820).
Step 2: [Protein]-S8-aminomethyldihydrolipoyllysine + Tetrahydrofolate <=> Dihydrolipoylprotein + 5,10-Methylenetetrahydrofolate + Ammonia (R04125, EC 2.1.2.10). Catalysed by glycine cleavage system T protein (aminomethyltransferase): gcvT (BH12840).
Step 3: Dihydrolipoylprotein => Lipoylprotein. Dihydrolipoylprotein + NAD+ <=> Lipoylprotein + NADH + H+ (R03815, EC 1.8.1.4). Catalysed by dihydrolipoyl dehydrogenase: pdhD1 (BH05780), pdhD2 (BH16520).
Step 4: From the substrate of step 2: Glycine + Tetrahydrofolate => Ammonia + 5,10-Methylenetetrahydrofolate. Glycine + Tetrahydrofolate + NAD+ <=> 5,10-Methylenetetrahydrofolate + Ammonia + CO2 + NADH + H+ (R01221, EC 1.4.1.27). Catalysed by glycine cleavage system P protein (glycine dehydrogenase): gcvP; dihydrolipoyl dehydrogenase: pdhD1, pdhD2; glycine cleavage system T protein (aminomethyltransferase): gcvT; glycine cleavage system H protein: gcvH (BH12830).

Further reactions
  Glycine <=> L-Serine. 5,10-Methylenetetrahydrofolate + Glycine + H2O <=> Tetrahydrofolate + L-Serine (R00945, EC 2.1.2.1). Catalysed by glycine hydroxymethyltransferase: glyA (BH07540).
  L-Serine => Pyruvate. L-Serine <=> Pyruvate + Ammonia (R00220, EC 4.3.1.17, 4.3.1.19). Catalysed by L-serine dehydratase: sdaA (BH06140); threonine dehydratase: ilvA (BH10760).
  3-Phosphonooxypyruvate <=> O-Phospho-L-serine. O-Phospho-L-serine + 2-Oxoglutarate <=> 3-Phosphonooxypyruvate + L-Glutamate (R04173, EC 2.6.1.52). Catalysed by phosphoserine aminotransferase: serC (BH03780).
  L-Threonine => 2-Oxobutanoate. L-Threonine <=> 2-Oxobutanoate + Ammonia (R00996, EC 4.3.1.19). Catalysed by threonine dehydratase: ilvA.
  L-Serine => Phosphatidylserine. CDP-diacylglycerol + L-Serine <=> CMP + Phosphatidylserine (R01800, EC 2.7.8.8). Catalysed by CDP-diacylglycerol---serine O-phosphatidyltransferase: pssA (BH05220).
  2-Phospho-D-glycerate <=> 3-Phospho-D-glycerate (R01518, EC 5.4.2.11). Catalysed by 2,3-bisphosphoglycerate-dependent phosphoglycerate mutase: gpmA (BH12450).

Name of this pathway: Glycine, serine and threonine metabolism - Bartonella henselae Houston-1
KEGG pathway bhe00260
Class: Metabolism > Amino acid metabolism

Serine is derived from 3-phospho-D-glycerate, an intermediate of glycolysis, and glycine is derived from serine. Threonine is an essential amino acid, which animals cannot synthesize. In bacteria and plants, threonine is derived from aspartate.

Modules complete in this genome
  Threonine biosynthesis, aspartate => homoserine => threonine (M00018)
  Glycine cleavage system (M00621)
